Nakamurella sp. A5-74

Carbohydrate-active enzymes of this genome, by CAZy family (locus or protein name [GenBank protein]).
Taxonomy ID: 3158264
Lineage: cellular organisms; Bacteria; Bacillati; Actinomycetota; Actinomycetes; Nakamurellales; Nakamurellaceae; Nakamurella; unclassified Nakamurella
Glycoside Hydrolases (GH) in 60 proteins; GlycosylTransferases (GT) in 39 proteins; Carbohydrate Esterases (CE) in 4 proteins; Carbohydrate-Binding Modules (CBM) in 13 proteins

GH1 (1): ABLG96_19430 [XCG63346.1]
GH2 (3): ABLG96_04030 [XCG64518.1]; ABLG96_08645 [XCG65339.1]; ABLG96_08060 [XCG65233.1]
GH3 (5): ABLG96_21160 [XCG63660.1]; ABLG96_09590 [XCG65501.1]; ABLG96_04970 [XCG64678.1]; ABLG96_13585 [XCG62293.1]; ABLG96_13010 [XCG62191.1]
GH4 (2): ABLG96_11310 [XCG61877.1]; ABLG96_00850 [XCG63930.1]
GH5 (1): ABLG96_00440 [XCG63857.1]
GH13 (9): ABLG96_12550 (TreS) [XCG62107.1]; ABLG96_10630 (TreY) [XCG65686.1]; ABLG96_19620 [XCG63379.1]; ABLG96_10535 [XCG65670.1]; ABLG96_08960 [XCG65837.1]; ABLG96_10635 (TreZ) [XCG65687.1]; ABLG96_13505 [XCG62278.1]; ABLG96_12545 [XCG62106.1]; ABLG96_03315 [XCG64388.1]
GH13+CBM48+GH13 (1): ABLG96_04110 (PulA) [XCG64532.1]
GH15 (2): ABLG96_00830 [XCG63927.1]; ABLG96_02755 [XCG64288.1]
GH18 (1): ABLG96_00285 [XCG63832.1]
GH25 (2): ABLG96_11655 [XCG61942.1]; ABLG96_19080 [XCG63280.1]
GH31 (1): ABLG96_03320 [XCG64389.1]
GH31+CBM20 (1): ABLG96_03355 [XCG64395.1]
GH31+CBM35 (1): ABLG96_03350 [XCG64394.1]
GH36 (1): ABLG96_21655 [XCG63753.1]
GH38 (1): ABLG96_00445 [XCG63858.1]
GH43 (3): ABLG96_19425 [XCG63345.1]; ABLG96_05070 [XCG64696.1]; ABLG96_05065 [XCG64695.1]
GH51 (1): ABLG96_05090 [XCG64700.1]
GH54+CBM13+CBM13+CBM13+CBM42 (1): ABLG96_19420 [XCG63344.1]
GH76 (2): ABLG96_00025 [XCG63785.1]; ABLG96_13440 (fragment) [XCG62266.1]
GH92 (3): ABLG96_05440 [XCG64759.1]; ABLG96_21260 [XCG63679.1]; ABLG96_00290 [XCG63833.1]
GH105 (1): ABLG96_14815 [XCG62512.1]
GH114 (1): ABLG96_00900 [XCG63940.1]
GH130 (1): ABLG96_17605 [XCG63008.1]
GH171 (1): ABLG96_12300 [XCG62063.1]
GH172 (1): ABLG96_04135 (fragment) [XCG64537.1]
GH176 (1): ABLG96_19250 [XCG63312.1]
GH183 (1): ABLG96_19055 [XCG63275.1]
GH184 (1): ABLG96_06205 [XCG64901.1]
GHnc (4): ABLG96_10400 [XCG65647.1]; ABLG96_19485 [XCG63356.1]; ABLG96_17365 [XCG62961.1]; ABLG96_17370 [XCG62962.1]
GHnc+CBM50+CBM50 (1): ABLG96_18095 [XCG63097.1]
GT1 (2): ABLG96_11630 [XCG61937.1]; ABLG96_15380 (fragment) [XCG62606.1]
GT2 (10): ABLG96_17170 [XCG62930.1]; ABLG96_02770 [XCG64291.1]; ABLG96_17240 [XCG62942.1]; ABLG96_08250 [XCG65266.1]; ABLG96_10225 [XCG65615.1]; ABLG96_03665 [XCG64449.1]; ABLG96_08265 [XCG65269.1]; ABLG96_20730 [XCG63581.1]; ABLG96_15610 [XCG62648.1]; ABLG96_19185 [XCG63299.1]
GT4 (14): ABLG96_13195 [XCG62225.1]; ABLG96_14865 [XCG62522.1]; ABLG96_15615 [XCG62649.1]; ABLG96_10505 [XCG65664.1]; ABLG96_17180 [XCG62932.1]; ABLG96_15580 [XCG62642.1]; ABLG96_15540 [XCG62634.1]; ABLG96_17260 [XCG62944.1]; ABLG96_12075 (GlgA) [XCG62021.1]; ABLG96_20740 [XCG63583.1]; ABLG96_15575 [XCG62641.1]; ABLG96_14860 [XCG62521.1]; ABLG96_15535 [XCG62633.1]; ABLG96_13705 [XCG62314.1]
GT4+CEnc (1): ABLG96_06235 (fragment) [XCG64906.1]
GT4+GT4 (1): ABLG96_15650 [XCG62656.1]
GT20 (1): ABLG96_18500 [XCG63171.1]
GT28 (1): ABLG96_14330 [XCG62422.1]
GT35 (1): ABLG96_12535 (GlgP) [XCG62104.1]
GT39 (1): ABLG96_17435 [XCG62975.1]
GT51 (1): ABLG96_04415 [XCG65774.1]
GT87 (3): ABLG96_16720 [XCG62846.1]; ABLG96_02205 [XCG64182.1]; ABLG96_16715 (fragment) [XCG62845.1]
GT119 (2): ABLG96_14335 (FtsW) [XCG62423.1]; ABLG96_01710 [XCG64088.1]
GTnc (1): ABLG96_15585 [XCG62643.1]
CE9 (1): ABLG96_06750 (NagA) [XCG64996.1]
CE14 (2): ABLG96_02765 (MshB) [XCG64290.1]; ABLG96_16910 (McA) [XCG62881.1]
CBM13 (1): ABLG96_18610 [XCG63192.1]
CBM32+GH92+CBM32 (1): ABLG96_05445 [XCG64760.1]
CBM40+CBM40+GH33 (1): ABLG96_20640 [XCG63566.1]
CBM48+GH13 (3): ABLG96_12525 (GlgX) [XCG62103.1]; ABLG96_10625 (GlgX) [XCG65685.1]; ABLG96_12560 (GlgB) [XCG65884.1]
CBM50 (1): ABLG96_16355 [XCG62779.1]